Organism: Marinomonas mediterranea MMB-1. Proteins placed by automatic annotation (unreviewed entries).

Sub-pathway: (S)-tetrahydrodipicolinate from L-aspartate
Step 1 of 4: aspartate kinase (EC 2.7.2.4). Genes: Marme_0751 (F2K2I9)
  L-aspartate + ATP = 4-phospho-L-aspartate + ADP [RHEA:23776]
Step 2 of 4: aspartate-semialdehyde dehydrogenase (EC 1.2.1.11). Genes: asd (Marme_2273, F2JTK0)
  L-aspartate 4-semialdehyde + phosphate + NADP(+) = 4-phospho-L-aspartate + NADPH + H(+) [RHEA:24284]
Step 3 of 4: 4-hydroxy-tetrahydrodipicolinate synthase (EC 4.3.3.7). Genes: dapA (Marme_3070, F2K2A9), dapA (Marme_1983, F2K2U8)
  L-aspartate 4-semialdehyde + pyruvate = (2S,4S)-4-hydroxy-2,3,4,5-tetrahydrodipicolinate + H2O + H(+) [RHEA:34171]
Step 4 of 4: 4-hydroxy-tetrahydrodipicolinate reductase (EC 1.17.1.8). Genes: dapB (Marme_1006, F2K4I2)
  (S)-2,3,4,5-tetrahydrodipicolinate + NADP(+) + H2O = (2S,4S)-4-hydroxy-2,3,4,5-tetrahydrodipicolinate + NADPH + H(+) [RHEA:35331]
  (S)-2,3,4,5-tetrahydrodipicolinate + NAD(+) + H2O = (2S,4S)-4-hydroxy-2,3,4,5-tetrahydrodipicolinate + NADH + H(+) [RHEA:35323]

Sub-pathway: LL-2,6-diaminopimelate from (S)-tetrahydrodipicolinate (succinylase route)
Step 1 of 3: 2,3,4,5-tetrahydropyridine-2,6-dicarboxylate N-succinyltransferase (EC 2.3.1.117). Genes: dapD (Marme_1140, F2JTZ4)
  (S)-2,3,4,5-tetrahydrodipicolinate + succinyl-CoA + H2O = (S)-2-succinylamino-6-oxoheptanedioate + CoA [RHEA:17325]
Step 3 of 3: succinyl-diaminopimelate desuccinylase (EC 3.5.1.18). Genes: dapE (Marme_1137, F2JTZ1)
  N-succinyl-(2S,6S)-2,6-diaminopimelate + H2O = (2S,6S)-2,6-diaminopimelate + succinate [RHEA:22608]

Sub-pathway: DL-2,6-diaminopimelate from LL-2,6-diaminopimelate
Step 1 of 1: diaminopimelate epimerase (EC 5.1.1.7). Genes: dapF (Marme_1676, F2JZT0), dapF (Marme_2949, F2K0S8)
  (2S,6S)-2,6-diaminopimelate = meso-2,6-diaminopimelate [RHEA:15393]

Sub-pathway: L-lysine from DL-2,6-diaminopimelate
Step 1 of 1: diaminopimelate decarboxylase (EC 4.1.1.20). Genes: lysA (Marme_2950, F2K0S9)
  meso-2,6-diaminopimelate + H(+) = L-lysine + CO2 [RHEA:15101]

Pathway: L-lysine biosynthesis via DAP pathway (amino-acid biosynthesis) in Marinomonas mediterranea MMB-1.
